Metabolic network rhea_CHICK of Gallus gallus (Chicken): one group of reactions.

- adenylate cyclase: diphosphate + 3',5'-cyclic AMP <=> ATP [generic compartment 1]. Genes: ADCY9

Group: Lyases: phosphorus-oxygen lyases (EC 4.6)
